Ectoine biosynthesis in Chitinophaga flava

Class: Amine and polyamine biosynthesis. Proteins placed by automatic annotation (unreviewed entries).

Sub-pathway: L-ectoine from L-aspartate 4-semialdehyde
Step 1 of 3: diaminobutyrate--2-oxoglutarate transaminase (EC 2.6.1.76). Genes: ectB (DF182_30080, A0A365XWG4)
  L-2,4-diaminobutanoate + 2-oxoglutarate = L-aspartate 4-semialdehyde + L-glutamate [RHEA:11160]
